UDP-alpha-D-glucuronate biosynthesis in Marinobacter pelagius

Class: Nucleotide-sugar biosynthesis. Proteins placed by automatic annotation (unreviewed entries).

Sub-pathway: UDP-alpha-D-glucuronate from UDP-alpha-D-glucose
Step 1 of 1: UDP-glucose 6-dehydrogenase (EC 1.1.1.22). Genes: SAMN04487961_1065 (A0A1I4TAH1)
  UDP-alpha-D-glucose + 2 NAD(+) + H2O = UDP-alpha-D-glucuronate + 2 NADH + 3 H(+) [RHEA:23596]
